Pathway: Porphyrin metabolism - Sneathia vaginalis
KEGG pathway sns00860
Organism: Sneathia vaginalis (Prokaryotes > Bacteria > Fusobacteriota > Sneathia)
Projected from a reference pathway through KEGG orthologs, so not all of it need apply to this organism.
Class: Metabolism > Metabolism of cofactors and vitamins

Reactions
  L-Glutamate => L-Glutamyl-tRNA(Glu). tRNA(Glu) + L-Glutamate + ATP <=> L-Glutamyl-tRNA(Glu) + Diphosphate + AMP (R05578, EC 6.1.1.17). Catalysed by glutamyl-tRNA synthetase: VC03_05325.
  Bilirubin beta-diglucuronide => D-Urobilinogen. Bilirubin beta-diglucuronide + 2 H2O + 3 Reduced acceptor <=> D-Urobilinogen + 2 D-Glucuronate + 3 Acceptor (R04979, EC 3.2.1.31). Catalysed by beta-glucuronidase: VC03_04715.
